Tryptophan metabolism in Ogataea polymorpha
Subsystem of HOMOLOGY (hanpo-GEM), a genome-scale metabolic model of Ogataea polymorpha. It holds 25 reactions and 18 genes.

reaction | equation | compartment | EC | gene rule | PMID
r_0103: acetyl-CoA C-acetyltransferase | 2 acetyl-CoA <=> acetoacetyl-CoA + CoA | cytoplasm | 2.3.1.9 | Hanpo2_16634 | -
r_0104: acetyl-CoA C-acetyltransferase | 2 acetyl-CoA <=> acetoacetyl-CoA + CoA | mitochondrion | 2.3.1.9 | Hanpo2_16634 | -
r_0174: aldehyde dehydrogenase (acetylaldehyde, NAD) | acetaldehyde + H2O + NAD => acetate + 2 H+ + NADH | mitochondrion | 1.2.1.5 | Hanpo2_16764 or Hanpo2_50694 or Hanpo2_92047 or Hanpo2_92307 or Hanpo2_94101 | -
r_0175: aldehyde dehydrogenase (acetylaldehyde, NADP) | acetaldehyde + H2O + NADP(+) => acetate + 2 H+ + NADPH | mitochondrion | 1.2.1.5 | Hanpo2_16764 or Hanpo2_50694 or Hanpo2_92047 or Hanpo2_92307 or Hanpo2_94101 or Hanpo2_16764 or Hanpo2_50694 or Hanpo2_92047 or Hanpo2_92307 or Hanpo2_94101 | -
r_0176: aldehyde dehydrogenase (indole-3-acetaldehyde, NAD) | H2O + indol-3-ylacetaldehyde + NAD => 2 H+ + indole-3-acetate + NADH | mitochondrion | 1.2.1.5 | Hanpo2_16764 or Hanpo2_50694 or Hanpo2_92047 or Hanpo2_92307 or Hanpo2_94101 | -
r_0178: aldehyde dehydrogenase (indole-3-acetaldehyde, NADP) | H2O + indol-3-ylacetaldehyde + NADP(+) => 2 H+ + indole-3-acetate + NADPH | mitochondrion | 1.2.1.5 | Hanpo2_16764 or Hanpo2_50694 or Hanpo2_92047 or Hanpo2_92307 or Hanpo2_94101 or Hanpo2_16764 or Hanpo2_50694 or Hanpo2_92047 or Hanpo2_92307 or Hanpo2_94101 | -
r_0201: Aminobutyraldehyde dehydrogenase | 4-aminobutanal + H2O + NAD => gamma-aminobutyrate + 2 H+ + NADH | mitochondrion | 1.2.1.5 | Hanpo2_16764 or Hanpo2_50694 or Hanpo2_92047 or Hanpo2_92307 or Hanpo2_94101 | -
r_0255: catalase | 2 hydrogen peroxide => 2 H2O + oxygen | cytoplasm | 1.11.1.6 | Hanpo2_95533 | -
r_0256: catalase | 2 hydrogen peroxide => 2 H2O + oxygen | peroxisome | 1.11.1.6 | Hanpo2_95533 | -
r_0670: kynureninase | H2O + L-kynurenine => anthranilate + H+ + L-alanine | cytoplasm | 3.7.1.3 | Hanpo2_15342 or Hanpo2_15967 | -
r_2112: kynurenine aminotransferase | L-kynurenine + pyruvate <=> L-alanine + kynurenic acid | cytoplasm | 2.6.1.7 | Hanpo2_100208 | -
r_0671: kynurenine 3-monooxygenase | H+ + L-kynurenine + NADPH + oxygen => 3-hydroxy-L-kynurenine + H2O + NADP(+) | cytoplasm | 1.14.13.9 | Hanpo2_75001 | -
r_0045: 3-hydroxy-L-kynurenine hydrolase | 3-hydroxy-L-kynurenine + H2O => 3-hydroxyanthranilate + L-alanine | cytoplasm | 3.7.1.3 | Hanpo2_15342 or Hanpo2_15967 | -
r_0173: aldehyde dehydrogenase (acetaldehyde, NADP) | acetaldehyde + H2O + NADP(+) => acetate + 2 H+ + NADPH | cytoplasm | 1.2.1.4 | Hanpo2_16764 or Hanpo2_50694 or Hanpo2_92047 or Hanpo2_92307 or Hanpo2_94101 | -
r_0177: aldehyde dehydrogenase (indole-3-acetaldehyde, NADP) | H2O + indol-3-ylacetaldehyde + NADP(+) => 2 H+ + indole-3-acetate + NADPH | cytoplasm | 1.2.1.4 | Hanpo2_16764 or Hanpo2_50694 or Hanpo2_92047 or Hanpo2_92307 or Hanpo2_94101 | -
r_0694: L-tryptophan:oxygen 2,3-oxidoreductase (decyclizing) | L-tryptophan + oxygen => N-formyl-L-kynurenine | cytoplasm | 1.13.11.52 | Hanpo2_16660 | -
r_0103_rhto: acetyl-CoA C-acetyltransferase | 2 acetyl-CoA => acetoacetyl-CoA + CoA | cytoplasm | 2.3.1.9 | - | - Closed in the default model.
r_0104_rhto: acetyl-CoA C-acetyltransferase | 2 acetyl-CoA => acetoacetyl-CoA + CoA | mitochondrion | 2.3.1.9 | - | - Closed in the default model.
r_0018: 2-aminoadipate transaminase | 2-oxoadipic acid + L-glutamate <=> 2-oxoglutarate + L-2-aminoadipate | cytoplasm | 2.6.1.39, 2.6.1.57, 2.6.1.7 | Hanpo2_15646 or Hanpo2_81781 or Hanpo2_98096 or Hanpo2_100208 | -
r_0851: phenylalanine transaminase | 2-oxoglutarate + L-phenylalanine <=> keto-phenylpyruvate + L-glutamate | cytoplasm | 2.6.1.39, 2.6.1.57 | Hanpo2_98096 | -
r_1063: tyrosine transaminase | 3-(4-hydroxyphenyl)pyruvate + L-glutamate <=> 2-oxoglutarate + L-tyrosine | cytoplasm | 2.6.1.39, 2.6.1.57 | Hanpo2_98096 | -
r_1056: tryptophan transaminase | 2-oxoglutarate + L-tryptophan => indole-3-pyruvate + L-glutamate | cytoplasm | 2.6.1.39, 2.6.1.57 | Hanpo2_98096 | -
r_0505: glycine-cleavage complex (lipoamide) | dihydrolipoamide + NAD => H+ + lipoamide + NADH | mitochondrion | 1.2.4.2, 1.4.4.2, 1.8.1.4, 2.1.2.10, 2.3.1.61 | Hanpo2_17478 and Hanpo2_91309 and Hanpo2_17421 | -
r_0832: oxoglutarate dehydrogenase (lipoamide) | 2-oxoglutarate + H+ + lipoamide => CO2 + S(8)-succinyldihydrolipoamide | mitochondrion | 1.2.4.2, 1.8.1.4, 2.3.1.61 | Hanpo2_17478 and Hanpo2_91309 and Hanpo2_17421 | -
r_0831: oxoglutarate dehydrogenase (dihydrolipoamide S-succinyltransferase) | CoA + S(8)-succinyldihydrolipoamide => dihydrolipoamide + succinyl-CoA | mitochondrion | 1.2.4.2, 1.8.1.4, 2.3.1.61 | Hanpo2_17478 and Hanpo2_91309 and Hanpo2_17421 | -

Genes: Hanpo2_15646, Hanpo2_81781, Hanpo2_98096, Hanpo2_100208, Hanpo2_15342, Hanpo2_15967, Hanpo2_16634, Hanpo2_16764, Hanpo2_50694, Hanpo2_92047, Hanpo2_92307, Hanpo2_94101, Hanpo2_95533, Hanpo2_17478, Hanpo2_91309, Hanpo2_17421, Hanpo2_75001, Hanpo2_16660